Organism: Weeksella virosa DSM 16922, genome GCF_000189415.1 (Bacteroidota); 2 of 3 orthologous groups of one pathway present.

- LipA, Lipoate synthase (COG0320; EC 2.8.1.8): WEEVI_RS02600 (WP_013597624.1, 289 aa)
  [[Fe-S] cluster scaffold protein carrying a second [4Fe-4S](2+) cluster] + N(6)-octanoyl-L-lysyl-[protein] + 2 oxidized [2Fe-2S]-[ferredoxin] + 2 S-adenosyl-L-methionine + 4 H(+) = [[Fe-S] cluster scaffold protein] + N(6)-[(R)-dihydrolipoyl]-L-lysyl-[protein] + 4 Fe(3+) + 2 hydrogen sulfide + 2 5'-deoxyadenosine + 2 L-methionine + 2 reduced [2Fe-2S]-[ferredoxin]
- LipB, Lipoate-protein ligase B (COG0321; EC 2.3.1.181): WEEVI_RS10655 (WP_013599138.1, 237 aa)
  octanoyl-[ACP] + L-lysyl-[protein] = N(6)-octanoyl-L-lysyl-[protein] + holo-[ACP] + H(+)
Not found in this genome: LplA (COG0095)

Pathway or system: Lipoate biosynthesis.
